Organism: Enorma massiliensis. Proteins placed by automatic annotation (unreviewed entries).

Member: UDP-N-acetylglucosamine diphosphorylase (EC 2.7.7.23); glucosamine-1-phosphate N-acetyltransferase (EC 2.3.1.157). Genes: glmU (B5G21_06430, A0A1Y3U1Y7)
  N-acetyl-alpha-D-glucosamine 1-phosphate + UTP + H(+) = UDP-N-acetyl-alpha-D-glucosamine + diphosphate [RHEA:13509]
  alpha-D-glucosamine 1-phosphate + acetyl-CoA = N-acetyl-alpha-D-glucosamine 1-phosphate + CoA + H(+) [RHEA:13725]

Pathway: LPS lipid A biosynthesis (bacterial outer membrane biogenesis) in Enorma massiliensis.
